Glycogen metabolism in Oncorhynchus mykiss

Class: Glycan biosynthesis. Proteins placed by automatic annotation (unreviewed entries).

Other members. Genes: LOC110526270 (A0A8C7PSC3), phka1a (A0A8C7RWL5), ENSOMYG00000035406.2 (A0A8C7S7Y6), ENSOMYG00000029142.2 (A0A8C7SW47), LOC110534153 (A0A8C7ULP4), phkb (A0A8C7UP55)
